Protein glycosylation in Antrihabitans stalactiti

Class: Protein modification. Proteins placed by automatic annotation (unreviewed entries).

Other members. Genes: FGL95_16310 (A0A848KHR4)
